UMP biosynthesis via de novo pathway in Apostichopus japonicus

Class: Pyrimidine metabolism. Proteins placed by automatic annotation (unreviewed entries).

Sub-pathway: (S)-dihydroorotate from bicarbonate
Step 2 of 3: aspartate carbamoyltransferase (EC 2.1.3.2). Genes: BSL78_29873 (A0A2G8JC70)
  carbamoyl phosphate + L-aspartate = N-carbamoyl-L-aspartate + phosphate + H(+) [RHEA:20013]
Step 2 of 3: aspartate carbamoyltransferase (EC 2.1.3.2); carbamoyl-phosphate synthase (glutamine-hydrolyzing) (EC 6.3.5.5); carbamoyl-phosphate synthase (ammonia) (EC 6.3.4.16). Genes: BSL78_14661 (A0A2G8KKG7)
  carbamoyl phosphate + L-aspartate = N-carbamoyl-L-aspartate + phosphate + H(+) [RHEA:20013]
  hydrogencarbonate + L-glutamine + 2 ATP + H2O = carbamoyl phosphate + L-glutamate + 2 ADP + phosphate + 2 H(+) [RHEA:18633]
  hydrogencarbonate + NH4(+) + 2 ATP = carbamoyl phosphate + 2 ADP + phosphate + 2 H(+) [RHEA:18029]

Sub-pathway: orotate from (S)-dihydroorotate (quinone route)
Step 1 of 1: dihydroorotate dehydrogenase (quinone) (EC 1.3.5.2). Genes: BSL78_23889 (A0A2G8JU27)
  (S)-dihydroorotate + a quinone = orotate + a quinol [RHEA:30187]

Sub-pathway: UMP from orotate
Step 2 of 2: orotidine-5'-phosphate decarboxylase (EC 4.1.1.23); orotate phosphoribosyltransferase (EC 2.4.2.10). Genes: BSL78_15287 (A0A2G8KIM2)
  orotidine 5'-phosphate + H(+) = UMP + CO2 [RHEA:11596]
  orotidine 5'-phosphate + diphosphate = orotate + 5-phospho-alpha-D-ribose 1-diphosphate [RHEA:10380]
